MapMan bin: RNA processing > pre-mRNA splicing > U2-type-intron-specific major spliceosome > U4/U6 U5 small nuclear ribonucleoprotein particle (snRNP) > protein factor (SNU23)
Species: Chara braunii
Database: MapMan bin assignment (PLAZA 5.0)
Identifier: 16.2.1.5.2
Parent bin: RNA processing > pre-mRNA splicing > U2-type-intron-specific major spliceosome > U4/U6 U5 small nuclear ribonucleoprotein particle (snRNP)

Genes assigned to this bin (1):
- CBR_g38440
